L-lysine biosynthesis via DAP pathway in Mycobacterium triviale

Class: Amino-acid biosynthesis. Proteins placed by automatic annotation (unreviewed entries).

Sub-pathway: (S)-tetrahydrodipicolinate from L-aspartate
Step 1 of 4: aspartate kinase (EC 2.7.2.4). Genes: AWC30_06310 (A0A1X2EMC2)
  L-aspartate + ATP = 4-phospho-L-aspartate + ADP [RHEA:23776]
Step 2 of 4: aspartate-semialdehyde dehydrogenase (EC 1.2.1.11). Genes: asd (AWC30_06315, A0A1X2EMK1)
  L-aspartate 4-semialdehyde + phosphate + NADP(+) = 4-phospho-L-aspartate + NADPH + H(+) [RHEA:24284]
Step 3 of 4: 4-hydroxy-tetrahydrodipicolinate synthase (EC 4.3.3.7). Genes: dapA (AWC30_14480, A0A1X2EG88)
  L-aspartate 4-semialdehyde + pyruvate = (2S,4S)-4-hydroxy-2,3,4,5-tetrahydrodipicolinate + H2O + H(+) [RHEA:34171]
Step 4 of 4: 4-hydroxy-tetrahydrodipicolinate reductase (EC 1.17.1.8). Genes: dapB (AWC30_14545, A0A1X2EGC0)
  (S)-2,3,4,5-tetrahydrodipicolinate + NAD(+) + H2O = (2S,4S)-4-hydroxy-2,3,4,5-tetrahydrodipicolinate + NADH + H(+) [RHEA:35323]
  (S)-2,3,4,5-tetrahydrodipicolinate + NADP(+) + H2O = (2S,4S)-4-hydroxy-2,3,4,5-tetrahydrodipicolinate + NADPH + H(+) [RHEA:35331]

Sub-pathway: LL-2,6-diaminopimelate from (S)-tetrahydrodipicolinate (succinylase route)
Step 1 of 3: 2,3,4,5-tetrahydropyridine-2,6-dicarboxylate N-succinyltransferase (EC 2.3.1.117). Genes: dapD (AWC30_04530, A0A1X2EP45)
  (S)-2,3,4,5-tetrahydrodipicolinate + succinyl-CoA + H2O = (S)-2-succinylamino-6-oxoheptanedioate + CoA [RHEA:17325]

Sub-pathway: DL-2,6-diaminopimelate from LL-2,6-diaminopimelate
Step 1 of 1: diaminopimelate epimerase (EC 5.1.1.7). Genes: dapF (AWC30_14330, A0A1X2EG66)
  (2S,6S)-2,6-diaminopimelate = meso-2,6-diaminopimelate [RHEA:15393]

Sub-pathway: L-lysine from DL-2,6-diaminopimelate
Step 1 of 1: diaminopimelate decarboxylase (EC 4.1.1.20). Genes: lysA (AWC30_09890, A0A1X2EL32)
  meso-2,6-diaminopimelate + H(+) = L-lysine + CO2 [RHEA:15101]
